Pathway: Nicotinate and nicotinamide metabolism - Corynebacterium auris
KEGG pathway caui00760
Organism: Corynebacterium auris (Prokaryotes > Bacteria > Actinomycetota > Corynebacterium)
The steps and any description are KEGG's general ones. This genome's genes are matched to them by orthology.
Only part of this genome's gene assignments is listed here.
Class: Metabolism > Metabolism of cofactors and vitamins

NAD biosynthesis, aspartate => quinolinate => NAD (module M00115, complete in this genome)
1) L-Aspartate => Iminoaspartate. L-Aspartate + Oxygen <=> Iminoaspartate + Hydrogen peroxide (R00481, EC 1.4.3.16). Catalysed by L-aspartate oxidase: nadB (CAURIS_05025).
2) Iminoaspartate => Quinolinate. Quinolinate + 2 H2O + Orthophosphate <=> Iminoaspartate + Glycerone phosphate (R04292, EC 2.5.1.72). Catalysed by quinolinate synthase: nadA (CAURIS_05020).
3) Quinolinate => Nicotinate D-ribonucleotide. Nicotinate D-ribonucleotide + Diphosphate + CO2 <=> Quinolinate + 5-Phospho-alpha-D-ribose 1-diphosphate (R03348, EC 2.4.2.19). Catalysed by nicotinate-nucleotide pyrophosphorylase (carboxylating): nadC (CAURIS_05030).
4) Nicotinate D-ribonucleotide <=> Deamino-NAD+. ATP + Nicotinate D-ribonucleotide <=> Diphosphate + Deamino-NAD+ (R03005, EC 2.7.7.18). Catalysed by nicotinate-nucleotide adenylyltransferase: nadD (CAURIS_08490).
5) Deamino-NAD+ => NAD+. ATP + Deamino-NAD+ + Ammonia <=> AMP + Diphosphate + NAD+ (R00189, EC 6.3.1.5). Catalysed by NAD+ synthase: nadE (CAURIS_09005).

Further reactions
* Succinate semialdehyde => Succinate. Succinate semialdehyde + NAD+ + H2O <=> Succinate + NADH + H+ (R00713, EC 1.2.1.16). Catalysed by succinate-semialdehyde dehydrogenase / glutarate-semialdehyde dehydrogenase: gabD1 (CAURIS_01795), gabD2 (CAURIS_03145), gabD3 (CAURIS_03855), sad (CAURIS_07995).
* Succinate semialdehyde => Succinate. Succinate semialdehyde + NADP+ + H2O <=> Succinate + NADPH + H+ (R00714, EC 1.2.1.16, 1.2.1.79). Catalysed by succinate-semialdehyde dehydrogenase / glutarate-semialdehyde dehydrogenase: gabD1, gabD2, gabD3, sad.
* Nicotinate D-ribonucleotide <=> Nicotinate. Nicotinate D-ribonucleotide + Diphosphate + ADP + Orthophosphate <=> Nicotinate + 5-Phospho-alpha-D-ribose 1-diphosphate + ATP + H2O + H+ (R01724, EC 6.3.4.21). Catalysed by nicotinate phosphoribosyltransferase: pncB1 (CAURIS_08940).
* Nicotinate D-ribonucleotide => Nicotinate D-ribonucleoside. Nicotinate D-ribonucleotide + H2O <=> Nicotinate D-ribonucleoside + Orthophosphate (R03346, EC 3.1.3.5). Catalysed by 5'-nucleotidase: yhcR (CAURIS_04375).
* Nicotinamide D-ribonucleotide <=> NAD+. ATP + Nicotinamide D-ribonucleotide <=> Diphosphate + NAD+ (R00137, EC 2.7.7.18). Catalysed by nicotinate-nucleotide adenylyltransferase: nadD.
* NAD+ => NADP+. ATP + NAD+ <=> ADP + NADP+ (R00104, EC 2.7.1.23). Catalysed by NAD+ kinase: ppnK (CAURIS_05455).
* NAD+ => Nicotinamide. NAD+ + Histone N6-acetyl-L-lysine + H2O <=> Nicotinamide + Histone-L-lysine + O-Acetyl-ADP-ribose + H+ (R10633, EC 2.3.1.286). Catalysed by NAD-dependent protein deacetylase/lipoamidase: cobB2 (CAURIS_00465).
* NAD+ => Nicotinamide. NAD+ + Protein N6-acetyl-L-lysine + H2O <=> Nicotinamide + Protein lysine + O-Acetyl-ADP-ribose + H+ (R10634, EC 2.3.1.286). Catalysed by NAD-dependent protein deacetylase/lipoamidase: cobB2.
* Nicotinamide D-ribonucleotide => Nicotinate D-ribonucleotide. Nicotinamide D-ribonucleotide + H2O <=> Nicotinate D-ribonucleotide + Ammonia (R02322, EC 3.5.1.42). Catalysed by nicotinamide-nucleotide amidase: cinA (CAURIS_06840).
* Nicotinamide D-ribonucleotide => Nicotinamide-beta-riboside. Nicotinamide D-ribonucleotide + H2O <=> Nicotinamide-beta-riboside + Orthophosphate (R02323, EC 3.1.3.5). Catalysed by 5'-nucleotidase: yhcR.

Modules complete in this genome
* NAD biosynthesis, aspartate => quinolinate => NAD (M00115)
